A KEGG organism pathway
Organism: Thalassomonas haliotis (Prokaryotes > Bacteria > other Gammaproteobacteria > Thalassomonas)
The steps and any description are KEGG's general ones. This genome's genes are matched to them by orthology.

[Interactions and regulation (reference wiring, genes placed by orthology)]
* H3N35_16045 [glrK] activates H3N35_16055 [glrR] by phosphorylation.

[Genes]
* hfq (H3N35_02070): RNA chaperone Hfq [K03666]
* H3N35_16485: anthranilate synthase component 1 [K01657; EC 4.1.3.27]
* H3N35_16490: aminodeoxychorismate/anthranilate synthase component II [K01658; EC 4.1.3.27]
* H3N35_18025: peptidoglycan DD-metalloendopeptidase family protein [K08642; EC 3.4.24.-]
* H3N35_05630: 3-deoxy-7-phosphoheptulonate synthase [K01626; EC 2.5.1.54]
* aroG (H3N35_11705): 3-deoxy-7-phosphoheptulonate synthase AroG [K01626; EC 2.5.1.54]
* H3N35_14335: 3-deoxy-7-phosphoheptulonate synthase [K01626; EC 2.5.1.54]
* H3N35_16045: HAMP domain-containing protein [K07711; EC 2.7.13.3]
* H3N35_16055: sigma 54-interacting transcriptional regulator [K07715]
* H3N35_06865: AMP-binding protein [K01897; EC 6.2.1.3]
* fadD (H3N35_09615): long-chain-fatty-acid--CoA ligase FadD [K01897; EC 6.2.1.3]
* zur (H3N35_23175): zinc uptake transcriptional repressor Zur [K09823]
* ribA (H3N35_17605): GTP cyclohydrolase II [K01497; EC 3.5.4.25]
* ribD (H3N35_05430): bifunctional diaminohydroxyphosphoribosylaminopyrimidine deaminase/5-amino-6-(5-phosphoribosylamino)uracil reductase RibD [K11752; EC 3.5.4.26, 1.1.1.193]
* H3N35_10485: DMT family transporter [K09936]
* yidC (H3N35_27645): membrane protein insertase YidC [K03217]
* H3N35_09760: S8 family serine peptidase [K14645; EC 3.4.21.-]
* H3N35_09765: S8 family serine peptidase [K14645; EC 3.4.21.-]
* H3N35_20165: S8 family peptidase [K14645; EC 3.4.21.-]
* H3N35_26530: S8 family serine peptidase [K14645; EC 3.4.21.-]
* secE (H3N35_25555): preprotein translocase subunit SecE [K03073]
* secG (H3N35_11115): preprotein translocase subunit SecG [K03075]
* secY (H3N35_25365): preprotein translocase subunit SecY [K03076]
* yajC (H3N35_05185): preprotein translocase subunit YajC [K03210]
* secA (H3N35_23855): preprotein translocase subunit SecA [K03070; EC 7.4.2.8]
* ftsY (H3N35_26980): signal recognition particle-docking protein FtsY [K03110]
* secB (H3N35_01955): protein-export chaperone SecB [K03071]
* ffh (H3N35_05575): signal recognition particle protein [K03106; EC 3.6.5.4]
* H3N35_08590: phosphoesterase [K01114; EC 3.1.4.3]
* H3N35_22020: lantibiotic dehydratase [K20483; EC 3.13.2.4]
* H3N35_11255: lanthionine synthetase C family protein [K20484; EC 3.13.2.4]
* H3N35_20365: hypothetical protein [K20484; EC 3.13.2.4]
* H3N35_22025: hypothetical protein [K20484; EC 3.13.2.4]

This pathway is Quorum sensing - Thalassomonas haliotis.
KEGG pathway that02024
Class: Cellular Processes > Cellular community - prokaryotes
